Pathway: ABC transporters - Paracoccus versutus
KEGG pathway pver02010
Organism: Paracoccus versutus (Prokaryotes > Bacteria > Alphaproteobacteria > Paracoccus)
Derived from the reference map by orthology, which does not show that the pathway is active here.
Class: Environmental Information Processing > Membrane transport

The ATP-binding cassette (ABC) transporters form one of the largest known protein families, and are widespread in bacteria, archaea, and eukaryotes. They couple ATP hydrolysis to active transport of a wide variety of substrates such as ions, sugars, lipids, sterols, peptides, proteins, and drugs. The structure of a prokaryotic ABC transporter usually consists of three components; typically two integral membrane proteins each having six transmembrane segments, two peripheral proteins that bind and hydrolyze ATP, and a periplasmic (or lipoprotein) substrate-binding protein. Many of the genes for the three components form operons as in fact observed in many bacterial and archaeal genomes. On the other hand, in a typical eukaryotic ABC transporter, the membrane spanning protein and the ATP-binding protein are fused, forming a multi-domain protein with the membrane-spanning domain (MSD) and the nucleotide-binding domain (NBD).

## Interactions and regulation (reference wiring, genes placed by orthology)
- Key: -> activation, -| inhibition, => induced expression, =| repressed expression, --- binding, -+- dissociation, ..> indirect effect, -/- lost interaction, ... state change.
- Sulfate/Thiosulfate is linked to the complex of cysA/E3U25_12430 [cysA] + cysW + cysT + E3U25_12425 [cysP] (relation type not given)
- Orthophosphate is linked to the complex of E3U25_04030 [pstB] + pstA + pstC + E3U25_04015 [pstS] (relation type not given)
- Capsular polysaccharide is linked to the complex of E3U25_16100 [kpsM] + E3U25_06065 [kpsT]/E3U25_16110 [kpsT] + E3U25_06070 [kpsE]/E3U25_16105 [kpsE] (relation type not given)
- Taurine is linked to the complex of E3U25_10490 [tauB] + E3U25_10495 [tauC] + tauA (relation type not given)
- Alkanesulfonate is linked to the complex of E3U25_13755 [ssuB] + E3U25_13750 [ssuC] + E3U25_13745 [ssuA] (relation type not given)
- 4-Amino-5-hydroxymethyl-2-methylpyrimidine/N-Formyl-4-amino-5-aminomethyl-2-methylpyrimidine is linked to the complex of E3U25_19840 [thiZ] + E3U25_19845 [thiX] + E3U25_19830 [thiY] (relation type not given)
- Spermidine/Putrescine is linked to the complex of E3U25_02185 [potA]/E3U25_06390 [potA] + E3U25_02175 [potB]/E3U25_06400 [potB] + E3U25_02180 [potC]/E3U25_06395 [potC] + E3U25_02170 [potD]/E3U25_09355 [potD] (relation type not given)
- Fe3+ is linked to the complex of E3U25_02240 [afuC]/E3U25_08400 [afuC] + E3U25_02235 [afuB]/E3U25_03705 [afuB]/E3U25_08390 [afuB] + E3U25_02245 [afuA] group (E3U25_02245 [afuA], E3U25_03710 [afuA], E3U25_08395 [afuA], E3U25_19100 [afuA]) (relation type not given)
- Molybdate is linked to the complex of modC + modB + modA/E3U25_03575 [modA] (relation type not given)
- L-Amino acid is linked to the complex of E3U25_03280 [aapP]/E3U25_16395 [aapP] + E3U25_16400 [aapM] + E3U25_16405 [aapQ] + E3U25_16410 [aapJ] (relation type not given)
- Lipoprotein is linked to the complex of E3U25_04760 [lolD] + E3U25_04755 [lolC_E_F] (relation type not given)
- Lipopolysaccharide is linked to the complex of lptB + lptG + lptF (relation type not given)
- Heme is linked to the complex of ccmA + ccmB + E3U25_14130 [ccmC] (relation type not given)
- Maltose/Maltodextrin is linked to ugpC group (ugpC, E3U25_07470 [malK], E3U25_08355 [malK], E3U25_21780 [malK], E3U25_02350 [msmX]) (relation type not given)
- Betaine/Choline/L-Proline is linked to the complex of choV group (choV, E3U25_02770 [proV], E3U25_12075 [proV], E3U25_13300 [proV], E3U25_14010 [proV]) + choW group (choW, E3U25_02760 [proW], E3U25_02765 [proW], E3U25_12070 [proW], E3U25_13305 [proW], E3U25_14005 [proW]) + choX group (choX, E3U25_02775 [proX], E3U25_12065 [proX], E3U25_13310 [proX], E3U25_13335 [proX], E3U25_14000 [proX]) (relation type not given)
- Galactose oligosaccharide/Cyclomaltodextrin/Maltodextrin is linked to ugpC group (relation type not given)
- Hydroxyproline is linked to the complex of E3U25_02195 [lhpP] + E3U25_02200 [lhpM] + E3U25_02210 [lhpO] + E3U25_02205 [lhpN] (relation type not given)
- L-Valine/L-Leucine/L-Isoleucine is linked to the complex of E3U25_00125 [livF] group (E3U25_00125 [livF], E3U25_00500 [livF], E3U25_03050 [livF], E3U25_05205 [livF], E3U25_11935 [livF], E3U25_12275 [livF], E3U25_12920 [livF], E3U25_19745 [livF]) + E3U25_00130 [livG] group (E3U25_00130 [livG], E3U25_00505 [livG], E3U25_03045 [livG], E3U25_05210 [livG], E3U25_11930 [livG], E3U25_12270 [livG], E3U25_12925 [livG], E3U25_19765 [livG]) + E3U25_00115 [livM] group (E3U25_00115 [livM], E3U25_00510 [livM], E3U25_03040 [livM], E3U25_05195 [livM], E3U25_11925 [livM], E3U25_12285 [livM], E3U25_12930 [livM], E3U25_19755 [livM]) + E3U25_00120 [livH] group (E3U25_00120 [livH], E3U25_00515 [livH], E3U25_03035 [livH], E3U25_05200 [livH], E3U25_11920 [livH], E3U25_12280 [livH], E3U25_12935 [livH], E3U25_19760 [livH]) + E3U25_00135 [livK] group (E3U25_00135 [livK], E3U25_00485 [livK], E3U25_02520 [livK], E3U25_03030 [livK], E3U25_05215 [livK], E3U25_11915 [livK], E3U25_12265 [livK], E3U25_12940 [livK], E3U25_19635 [livK], E3U25_19750 [livK]) (relation type not given)
- Melibiose/Raffinose/Isomaltotriose is linked to the complex of ugpC/E3U25_02350 [msmX] + E3U25_21775 [msmG] + E3U25_21770 [msmF] + E3U25_21765 [msmE] (relation type not given)
- Mannitol/D-Sorbitol is linked to the complex of ugpC group + E3U25_07475 [smoG] + E3U25_07480 [smoF] + E3U25_07485 [smoE] (relation type not given)
- D-Methionine is linked to the complex of E3U25_04140 [metN] + E3U25_04135 [metI] + E3U25_04130 [metQ] (relation type not given)
- Urea is linked to the complex of urtE/E3U25_02565 [urtE]/E3U25_19600 [urtE] + urtD/E3U25_19605 [urtD] + urtC/E3U25_02560 [urtC]/E3U25_19610 [urtC] + urtB/E3U25_19615 [urtB] + urtA/E3U25_02535 [urtA]/E3U25_19620 [urtA] (relation type not given)
- Sucrose/Maltose/alpha,alpha-Trehalose is linked to ugpC/E3U25_02350 [msmX] (relation type not given)
- Dipeptide/Heme/5-Aminolevulinate is linked to the complex of E3U25_12405 [dppF] + E3U25_12400 [dppD] + E3U25_12395 [dppC] + E3U25_12390 [dppB] + E3U25_12385 [dppA] (relation type not given)
- alpha,alpha-Trehalose/Maltose is linked to the complex of E3U25_07470 [malK]/E3U25_08355 [malK]/E3U25_21780 [malK] + E3U25_08360 [thuG] + E3U25_08365 [thuF] + E3U25_08370 [thuE] (relation type not given)
- Cellobiose is linked to ugpC/E3U25_02350 [msmX] (relation type not given)
- alpha-1,5-L-Arabinobiose/alpha-1,5-L-Arabinotriose/alpha-1,5-L-Arabinotetraose is linked to ugpC/E3U25_02350 [msmX] (relation type not given)
- Chitobiose is linked to ugpC/E3U25_02350 [msmX] (relation type not given)
- Phospholipid is linked to the complex of E3U25_09145 [mlaF]/E3U25_17525 [mlaF] + E3U25_09150 [mlaE]/E3U25_17530 [mlaE] + E3U25_11675 [mlaC] + mlaD/E3U25_17520 [mlaD] (relation type not given)
- Coelichelin/Fe-enterobactin is linked to the complex of fepB/E3U25_12740 [fagD] + E3U25_12745 [fepD]/E3U25_12820 [fepD] + E3U25_12755 [fepC]/E3U25_12835 [fepC] + E3U25_12750 [fepG]/E3U25_12815 [fepG] (relation type not given)
- D-Glucose/D-Mannose is linked to ugpC/E3U25_02350 [msmX] (relation type not given)
- Adenosine/Inosine/Uridine is linked to the complex of E3U25_13215 [bmpA]/E3U25_21995 [bmpA] + E3U25_13220 [nupC]/E3U25_21980 [nupC] + E3U25_13230 [nupA]/E3U25_21990 [nupA] + E3U25_13225 [nupB]/E3U25_21985 [nupB] (relation type not given)
- Zinc cation is linked to the complex of E3U25_07270 [znuC] + E3U25_07265 [znuB] + E3U25_07280 [znuA] (relation type not given)
- Fe2+/Manganese is linked to the complex of E3U25_05950 [sitB]/E3U25_12235 [sitB] + E3U25_05960 [sitD]/E3U25_12245 [sitD] + E3U25_05955 [sitC]/E3U25_12240 [sitC] + E3U25_05945 [sitA]/E3U25_12230 [sitA] (relation type not given)
- D-Xylose is linked to the complex of E3U25_02265 [xylG] + E3U25_02270 [xylH] + E3U25_02260 [xylF] (relation type not given)
- AI-2/D-Ribose/D-Xylose is linked to the complex of E3U25_00830 [rbsA]/E3U25_02050 [rbsA]/E3U25_23265 [rbsA] + E3U25_00825 [rbsC]/E3U25_02055 [rbsC]/E3U25_23270 [rbsC] + E3U25_00835 [rbsB] group (E3U25_00835 [rbsB], E3U25_00910 [rbsB], E3U25_02045 [rbsB], E3U25_05670 [rbsB], E3U25_23260 [rbsB]) (relation type not given)
- Biotin is linked to E3U25_14225 [bioY] (relation type not given)
- D-Fructose is linked to the complex of E3U25_21865 [frcA] + E3U25_21870 [frcC] + E3U25_21875 [frcB] (relation type not given)
- Biotin is linked to E3U25_14225 [bioY] (relation type not given)
- sn-Glycerol 3-phosphate is linked to the complex of E3U25_07520 [ugpC] + ugpE + ugpA + ugpB (relation type not given)
- myo-Inositol is linked to the complex of E3U25_05645 [inositol transport system ATP-binding protein] + E3U25_05640 [inositol transport system permease protein] + E3U25_05650 [inositol transport system substrate-binding protein]/E3U25_05660 [inositol transport system substrate-binding protein] (relation type not given)
- Glycerol is linked to the complex of E3U25_08110 [glpS] + E3U25_08095 [glpQ] + E3U25_08100 [glpP] + E3U25_08085 [glpV] + E3U25_08105 [glpT] (relation type not given)

## Genes
- E3U25_00130: ABC transporter ATP-binding protein [K01995]
- E3U25_00505: ABC transporter ATP-binding protein [K01995]
- E3U25_03045: ABC transporter ATP-binding protein [K01995]
- E3U25_05210: ABC transporter ATP-binding protein [K01995]
- E3U25_11930: ABC transporter ATP-binding protein [K01995]
- E3U25_12270: ABC transporter ATP-binding protein [K01995]
- E3U25_12925: ABC transporter ATP-binding protein [K01995]
- E3U25_19765: ABC transporter ATP-binding protein [K01995]
- E3U25_00125: ABC transporter ATP-binding protein [K01996]
- E3U25_00500: ABC transporter ATP-binding protein [K01996]
- E3U25_03050: ATP-binding cassette domain-containing protein [K01996]
- E3U25_05205: ABC transporter ATP-binding protein [K01996]
- E3U25_11935: ABC transporter ATP-binding protein [K01996]
- E3U25_12275: ABC transporter ATP-binding protein [K01996]
- E3U25_12920: ABC transporter ATP-binding protein [K01996]
- E3U25_19745: ABC transporter ATP-binding protein [K01996]
- E3U25_00120: branched-chain amino acid ABC transporter permease [K01997]
- E3U25_00515: branched-chain amino acid ABC transporter permease [K01997]
- E3U25_03035: branched-chain amino acid ABC transporter permease [K01997]
- E3U25_05200: branched-chain amino acid ABC transporter permease [K01997]
- E3U25_11920: branched-chain amino acid ABC transporter permease [K01997]
- E3U25_12280: branched-chain amino acid ABC transporter permease [K01997]
- E3U25_12935: branched-chain amino acid ABC transporter permease [K01997]
- E3U25_19760: branched-chain amino acid ABC transporter permease [K01997]
- E3U25_00115: branched-chain amino acid ABC transporter permease [K01998]
- E3U25_00510: branched-chain amino acid ABC transporter permease [K01998]
- E3U25_03040: branched-chain amino acid ABC transporter permease [K01998]
- E3U25_05195: branched-chain amino acid ABC transporter permease [K01998]
- E3U25_11925: branched-chain amino acid ABC transporter permease [K01998]
- E3U25_12285: branched-chain amino acid ABC transporter permease [K01998]
- E3U25_12930: branched-chain amino acid ABC transporter permease [K01998]
- E3U25_19755: branched-chain amino acid ABC transporter permease [K01998]
- E3U25_00135: ABC transporter substrate-binding protein [K01999]
- E3U25_00485: branched-chain amino acid ABC transporter substrate-binding protein [K01999]
- E3U25_02520: amino acid ABC transporter substrate-binding protein [K01999]
- E3U25_03030: ABC transporter substrate-binding protein [K01999]
- E3U25_05215: branched-chain amino acid ABC transporter substrate-binding protein [K01999]
- E3U25_11915: ABC transporter substrate-binding protein [K01999]
- E3U25_12265: ABC transporter substrate-binding protein [K01999]
- E3U25_12940: branched-chain amino acid ABC transporter substrate-binding protein [K01999]
- E3U25_19635: amino acid ABC transporter substrate-binding protein [K01999]
- E3U25_19750: ABC transporter permease [K01999]
- E3U25_02770: glycine betaine/L-proline ABC transporter ATP-binding protein [K02000; EC 7.6.2.9]
- choV (E3U25_04380): choline ABC transporter ATP-binding protein [K02000; EC 7.6.2.9]
- E3U25_12075: ATP-binding cassette domain-containing protein [K02000; EC 7.6.2.9]
- E3U25_13300: glycine betaine/L-proline ABC transporter ATP-binding protein [K02000; EC 7.6.2.9]
- E3U25_14010: glycine betaine/L-proline ABC transporter ATP-binding protein [K02000; EC 7.6.2.9]
- E3U25_02760: ABC transporter permease subunit [K02001]
- E3U25_02765: ABC transporter permease subunit [K02001]
- choW (E3U25_04385): choline ABC transporter permease subunit [K02001]
- E3U25_12070: proline\/glycine betaine ABC transporter permease [K02001]
- E3U25_13305: proline\/glycine betaine ABC transporter permease [K02001]
- E3U25_14005: proline\/glycine betaine ABC transporter permease [K02001]
- E3U25_02775: glycine betaine ABC transporter substrate-binding protein [K02002]
- choX (E3U25_04390): choline ABC transporter substrate-binding protein [K02002]
- E3U25_12065: ABC transporter substrate-binding protein [K02002]
- E3U25_13310: ABC transporter substrate-binding protein [K02002]
- E3U25_13335: ABC transporter substrate-binding protein [K02002]
- E3U25_14000: ABC transporter substrate-binding protein [K02002]
- choX (E3U25_17375): choline ABC transporter substrate-binding protein [K02002]
- E3U25_02240: putative 2-aminoethylphosphonate ABC transporter ATP-binding protein [K02010; EC 7.2.2.7]
- E3U25_08400: ABC transporter ATP-binding protein [K02010; EC 7.2.2.7]
- E3U25_02235: putative 2-aminoethylphosphonate ABC transporter permease subunit [K02011]
- E3U25_03705: iron ABC transporter permease [K02011]
- E3U25_08390: iron ABC transporter permease [K02011]
- E3U25_02245: extracellular solute-binding protein [K02012]
- E3U25_03710: extracellular solute-binding protein [K02012]
- E3U25_08395: Fe(3+) ABC transporter substrate-binding protein [K02012]
- E3U25_19100: ABC transporter substrate-binding protein [K02012]
- modC (E3U25_20715): molybdenum ABC transporter ATP-binding protein [K02017; EC 7.3.2.5]
- modB (E3U25_20710): molybdate ABC transporter permease subunit [K02018]
- E3U25_03575: ABC transporter substrate-binding protein [K02020]
- modA (E3U25_20705): molybdate ABC transporter substrate-binding protein [K02020]
- E3U25_04030: phosphate ABC transporter ATP-binding protein [K02036; EC 7.3.2.1]
- pstC (E3U25_04020): phosphate ABC transporter permease subunit PstC [K02037]
- pstA (E3U25_04025): phosphate ABC transporter permease PstA [K02038]
- E3U25_04015: phosphonate ABC transporter substrate-binding protein [K02040]
- cysA (E3U25_03970): sulfate ABC transporter ATP-binding protein [K02045; EC 7.3.2.3]
- E3U25_12430: sulfate/molybdate ABC transporter ATP-binding protein [K02045; EC 7.3.2.3]
- cysT (E3U25_03960): sulfate ABC transporter permease subunit CysT [K02046]
- cysT (E3U25_12420): sulfate ABC transporter permease subunit CysT [K02046]
- cysW (E3U25_03965): sulfate ABC transporter permease subunit CysW [K02047]
- cysW (E3U25_12415): sulfate ABC transporter permease subunit CysW [K02047]
- E3U25_12425: sulfate ABC transporter substrate-binding protein [K02048]
- E3U25_09145: ATP-binding cassette domain-containing protein [K02065]
- E3U25_17525: ABC transporter ATP-binding protein [K02065]
- E3U25_09150: ABC transporter permease [K02066]
- E3U25_17530: ABC transporter permease [K02066]
- mlaD (E3U25_05900): outer membrane lipid asymmetry maintenance protein MlaD [K02067]
- E3U25_17520: MCE family protein [K02067]
- E3U25_04140: ATP-binding cassette domain-containing protein [K02071]
- E3U25_04135: ABC transporter permease [K02072]
- E3U25_04130: MetQ\/NlpA family ABC transporter substrate-binding protein [K02073]
- ccmA (E3U25_14140): heme ABC exporter ATP-binding protein CcmA [K02193; EC 7.6.2.5]
- ccmB (E3U25_14135): heme exporter protein CcmB [K02194]
- E3U25_14130: heme ABC transporter permease [K02195]
- E3U25_14225: biotin transporter BioY [K03523]
- E3U25_09230: ATP-binding cassette domain-containing protein [K05685; EC 7.6.2.-]
- macB (E3U25_09900): MacB family efflux pump subunit [K05685; EC 7.6.2.-]
- E3U25_11460: ATP-binding cassette domain-containing protein [K05685; EC 7.6.2.-]
- ugpB (E3U25_07535): sn-glycerol-3-phosphate ABC transporter substrate-binding protein UgpB [K05813]
- ugpA (E3U25_07530): sn-glycerol-3-phosphate ABC transporter permease UgpA [K05814]
- ugpE (E3U25_07525): sn-glycerol-3-phosphate ABC transporter permease UgpE [K05815]
- E3U25_07520: sn-glycerol-3-phosphate import ATP-binding protein UgpC [K05816; EC 7.6.2.10]
- lptB (E3U25_21060): LPS export ABC transporter ATP-binding protein [K06861; EC 7.5.2.5]
- lptF (E3U25_23615): LPS export ABC transporter permease LptF [K07091]
- E3U25_11675: ABC transporter substrate-binding protein [K07323]
- E3U25_13215: BMP family ABC transporter substrate-binding protein [K07335]
- E3U25_21995: BMP family ABC transporter substrate-binding protein [K07335]
- E3U25_16100: sugar ABC transporter permease [K09688]
- E3U25_06065: ATP-binding cassette domain-containing protein [K09689; EC 7.6.2.12]
- E3U25_16110: ABC transporter ATP-binding protein [K09689; EC 7.6.2.12]
- E3U25_04755: lipoprotein-releasing ABC transporter permease subunit [K09808]
- E3U25_04760: ABC transporter ATP-binding protein [K09810; EC 7.6.2.-]
- E3U25_11765: cell division protein FtsX [K09811]
- E3U25_11760: ATP-binding cassette domain-containing protein [K09812]
- E3U25_07280: zinc ABC transporter substrate-binding protein [K09815]
- E3U25_07265: hypothetical protein [K09816]
- E3U25_07270: metal ABC transporter ATP-binding protein [K09817; EC 7.2.2.20]
- E3U25_16410: amino acid ABC transporter substrate-binding protein [K09969]
- E3U25_16405: ABC transporter permease subunit [K09970]
- E3U25_16400: amino acid ABC transporter permease [K09971]
- E3U25_03280: amino acid ABC transporter ATP-binding protein [K09972; EC 7.4.2.1]
- E3U25_16395: amino acid ABC transporter ATP-binding protein [K09972; EC 7.4.2.1]
- E3U25_06070: capsule biosynthesis protein [K10107]
- E3U25_16105: capsule biosynthesis protein [K10107]
- E3U25_07470: ABC transporter ATP-binding protein [K10111; EC 7.5.2.-]
- E3U25_08355: ATP-binding cassette domain-containing protein [K10111; EC 7.5.2.-]
- E3U25_21780: ATP-binding cassette domain-containing protein [K10111; EC 7.5.2.-]
- ugpC (E3U25_00570): sn-glycerol-3-phosphate ABC transporter ATP-binding protein UgpC [K10112; EC 7.5.2.-]
- E3U25_02350: ABC transporter ATP-binding protein [K10112; EC 7.5.2.-]
- E3U25_21765: carbohydrate ABC transporter substrate-binding protein [K10117]
- E3U25_21770: sugar ABC transporter permease [K10118]
- E3U25_21775: carbohydrate ABC transporter permease [K10119]
- E3U25_07485: sugar ABC transporter substrate-binding protein [K10227]
- E3U25_07480: sugar ABC transporter permease [K10228]
- E3U25_07475: carbohydrate ABC transporter permease [K10229]
- E3U25_08370: ABC transporter substrate-binding protein [K10236]
- E3U25_08365: sugar ABC transporter permease [K10237]
- E3U25_08360: carbohydrate ABC transporter permease [K10238]
- E3U25_00835: sugar ABC transporter substrate-binding protein [K10439]
- E3U25_00910: sugar ABC transporter substrate-binding protein [K10439]
- E3U25_02045: sugar ABC transporter substrate-binding protein [K10439]
- E3U25_05670: hypothetical protein [K10439]
- E3U25_23260: LacI family transcriptional regulator [K10439]
- E3U25_00825: ABC transporter permease [K10440]
- E3U25_02055: ABC transporter permease [K10440]
- E3U25_23270: ribose ABC transporter permease [K10440]
- E3U25_00830: sugar ABC transporter ATP-binding protein [K10441; EC 7.5.2.7]
- E3U25_02050: sugar ABC transporter ATP-binding protein [K10441; EC 7.5.2.7]
- E3U25_23265: sugar ABC transporter ATP-binding protein [K10441; EC 7.5.2.7]
- E3U25_02260: sugar ABC transporter substrate-binding protein [K10543]
- E3U25_02270: inner-membrane translocator [K10544]
- E3U25_02265: sugar ABC transporter ATP-binding protein [K10545; EC 7.5.2.10]
- E3U25_20460: sugar ABC transporter substrate-binding protein [K10546]
- E3U25_20450: sugar ABC transporter permease [K10547]
- E3U25_20455: sugar ABC transporter ATP-binding protein [K10548; EC 7.5.2.-]
- E3U25_21875: sugar ABC transporter substrate-binding protein [K10552]
- E3U25_21870: ABC transporter permease [K10553]
- E3U25_21865: sugar ABC transporter ATP-binding protein [K10554]
- E3U25_10490: ATP-binding cassette domain-containing protein [K10831; EC 7.6.2.7]
- E3U25_02170: spermidine\/putrescine ABC transporter substrate-binding protein [K11069]
- E3U25_09355: extracellular solute-binding protein [K11069]
- E3U25_02180: ABC transporter permease [K11070]
- E3U25_06395: ABC transporter permease [K11070]
- E3U25_02175: ABC transporter permease [K11071]
- E3U25_06400: ABC transporter permease [K11071]
- E3U25_02185: ABC transporter ATP-binding protein [K11072; EC 7.6.2.11]
- E3U25_06390: ABC transporter ATP-binding protein [K11072; EC 7.6.2.11]
- E3U25_16730: ATP-binding cassette domain-containing protein [K11085; EC 7.5.2.6]
- E3U25_05945: metal ABC transporter substrate-binding protein [K11604]
- E3U25_12230: metal ABC transporter substrate-binding protein [K11604]
- E3U25_05955: metal ABC transporter permease [K11605]
- E3U25_12240: metal ABC transporter permease [K11605]
- E3U25_05960: metal ABC transporter permease [K11606]
- E3U25_12245: metal ABC transporter permease [K11606]
- E3U25_05950: manganese\/iron ABC transporter ATP-binding protein [K11607]
- E3U25_12235: manganese\/iron ABC transporter ATP-binding protein [K11607]
- lptG (E3U25_23610): LPS export ABC transporter permease LptG [K11720]
- E3U25_02535: amino acid ABC transporter [K11959]
- urtA (E3U25_12990): urea ABC transporter substrate-binding protein [K11959]
- E3U25_19620: urea ABC transporter [K11959]
- urtB (E3U25_12985): urea ABC transporter permease subunit UrtB [K11960]
- E3U25_19615: branched-chain amino acid ABC transporter permease [K11960]
- E3U25_02560: branched-chain amino acid ABC transporter ATP-binding protein\/permease [K11961]
- urtC (E3U25_12980): urea ABC transporter permease subunit UrtC [K11961]
- E3U25_19610: branched-chain amino acid ABC transporter permease [K11961]
- urtD (E3U25_12975): urea ABC transporter ATP-binding protein UrtD [K11962]
- E3U25_19605: ABC transporter ATP-binding protein [K11962]
- E3U25_02565: ABC transporter ATP-binding protein [K11963]
- urtE (E3U25_12970): urea ABC transporter ATP-binding subunit UrtE [K11963]
- E3U25_19600: ABC transporter ATP-binding protein [K11963]
- E3U25_12385: ABC transporter substrate-binding protein [K12368]
- E3U25_12390: ABC transporter permease subunit [K12369]
- E3U25_12395: ABC transporter permease subunit [K12370]
- E3U25_12400: ABC transporter ATP-binding protein [K12371]
- E3U25_12405: ATP-binding cassette domain-containing protein [K12372]
- E3U25_04000: type I secretion system permease\/ATPase [K12536]
- E3U25_11665: type I secretion system permease\/ATPase [K12536]
- E3U25_19320: type I secretion system permease\/ATPase [K12541]
- E3U25_04920: ABC transporter substrate-binding protein [K13893]
- E3U25_04925: ABC transporter permease subunit [K13894]
- E3U25_04930: ABC transporter permease [K13895]
- E3U25_04935: ABC transporter ATP-binding protein [K13896]
- E3U25_03750: ABC transporter ATP-binding protein [K14698; EC 7.-.-.-]
- E3U25_24390: ABC transporter ATP-binding protein [K14698; EC 7.-.-.-]
- E3U25_24395: ABC transporter ATP-binding protein [K14699; EC 7.-.-.-]
- tauA (E3U25_10485): taurine ABC transporter substrate-binding protein [K15551]
- E3U25_10495: ABC transporter permease subunit [K15552]
- E3U25_13745: transporter substrate-binding domain-containing protein [K15553]
- E3U25_13750: ABC transporter permease [K15554]
- E3U25_13755: ABC transporter ATP-binding protein [K15555; EC 7.6.2.14]
- E3U25_19830: ABC transporter ATP-binding protein [K15598]
- E3U25_19845: ABC transporter permease [K15599]
- E3U25_19840: ABC transporter ATP-binding protein [K15600]
- E3U25_05650: sugar ABC transporter substrate-binding protein [K17213]
- E3U25_05660: sugar ABC transporter substrate-binding protein [K17213]
- E3U25_05640: ABC transporter permease [K17214]
- E3U25_05645: sugar ABC transporter ATP-binding protein [K17215]
- E3U25_08085: carbohydrate ABC transporter substrate-binding protein [K17321]
- E3U25_08100: sugar ABC transporter permease [K17322]
- E3U25_08095: carbohydrate ABC transporter permease [K17323]
- E3U25_08110: ABC transporter ATP-binding protein [K17324]
- E3U25_08105: ABC transporter ATP-binding protein [K17325]
- E3U25_16685: ABC transporter ATP-binding protein [K18893]
- E3U25_07620: ABC transporter ATP-binding protein [K19340]
- E3U25_07615: ABC transporter permease [K19341]
- E3U25_02195: transporter substrate-binding domain-containing protein [K23061]
- E3U25_02200: amino acid ABC transporter permease [K23062]
- E3U25_02205: amino acid ABC transporter permease [K23063]
- E3U25_02210: amino acid ABC transporter ATP-binding protein [K23064; EC 7.4.2.1]
- E3U25_03955: sulfate ABC transporter substrate-binding protein [K23163]
- fepB (E3U25_12825): Fe2+-enterobactin ABC transporter substrate-binding protein [K23185]
- E3U25_12745: iron ABC transporter permease [K23186]
- E3U25_12820: iron ABC transporter permease [K23186]
- E3U25_12750: iron ABC transporter permease [K23187]
- E3U25_12815: Fe(3+)-siderophore ABC transporter permease [K23187]
- E3U25_12755: ABC transporter ATP-binding protein [K23188; EC 7.2.2.17, 7.2.2.-]
- E3U25_12835: ABC transporter ATP-binding protein [K23188; EC 7.2.2.17, 7.2.2.-]
- E3U25_13225: ABC transporter permease [K23535]
- E3U25_21985: ABC transporter permease [K23535]
- E3U25_13220: ABC transporter permease [K23536]
- E3U25_21980: ABC transporter permease [K23536]
- E3U25_13230: ABC transporter ATP-binding protein [K23537]
- E3U25_21990: ABC transporter ATP-binding protein [K23537]
- E3U25_12740: iron-siderophore ABC transporter substrate-binding protein [K25286]
